Organism: Natronorubrum texcoconense. Proteins placed by automatic annotation (unreviewed entries).

Sub-pathway: 2-hydroxy-3-oxobutyl phosphate from D-ribulose 5-phosphate
Step 1 of 1: 3,4-dihydroxy-2-butanone-4-phosphate synthase (EC 4.1.99.12). Genes: SAMN04515672_0698 (A0A1G8U1S6)
  D-ribulose 5-phosphate = (2S)-2-hydroxy-3-oxobutyl phosphate + formate + H(+) [RHEA:18457]

Sub-pathway: riboflavin from 2-hydroxy-3-oxobutyl phosphate and 5-amino-6-(D-ribitylamino)uracil
Step 1 of 2: 6,7-dimethyl-8-ribityllumazine synthase (EC 2.5.1.78). Genes: ribH (SAMN04515672_1727, A0A1G8XFC8)
  (2S)-2-hydroxy-3-oxobutyl phosphate + 5-amino-6-(D-ribitylamino)uracil = 6,7-dimethyl-8-(1-D-ribityl)lumazine + phosphate + 2 H2O + H(+) [RHEA:26152]

Not placed at a step:
Member: 2,5-diamino-6-(ribosylamino)-4(3H)-pyrimidinone 5'-phosphate reductase (EC 1.1.1.302). Genes: SAMN04515672_4307 (A0A1G9FVK8)
  2,5-diamino-6-(1-D-ribitylamino)pyrimidin-4(3H)-one 5'-phosphate + NAD(+) = 2,5-diamino-6-(1-D-ribosylamino)pyrimidin-4(3H)-one 5'-phosphate + NADH + H(+) [RHEA:27274]
  2,5-diamino-6-(1-D-ribitylamino)pyrimidin-4(3H)-one 5'-phosphate + NADP(+) = 2,5-diamino-6-(1-D-ribosylamino)pyrimidin-4(3H)-one 5'-phosphate + NADPH + H(+) [RHEA:27278]

Pathway: riboflavin biosynthesis (cofactor biosynthesis) in Natronorubrum texcoconense.
